# Ether lipid metabolism - Chroicocephalus ridibundus (black-headed gull)
KEGG pathway crid00565
Organism: Chroicocephalus ridibundus (black-headed gull) (Eukaryotes > Animals > Birds > other Neoaves)
Derived from the reference map by orthology, which does not show that the pathway is active here.
Only part of this genome's gene assignments is listed here.
Class: Metabolism > Lipid metabolism

## Sulfoglycolipids biosynthesis, ceramide/1-alkyl-2-acylglycerol => sulfatide/seminolipid (module M00067, complete in this genome)
(1) N-Acylsphingosine => Galactosylceramide. UDP-alpha-D-galactose + N-Acylsphingosine <=> UDP + Galactosylceramide (R01500, EC 2.4.1.47). Catalysed by ceramide galactosyltransferase: UGT8 (134516509), 134517187.
(2) Galactosylceramide => Sulfatide. 3'-Phosphoadenylyl sulfate + Galactosylceramide <=> Adenosine 3',5'-bisphosphate + Sulfatide (R04017, EC 2.8.2.11). Catalysed by galactosylceramide sulfotransferase: GAL3ST1 (134523037).
(3) New starting compound: 1-Alkyl-2-acylglycerol => Galactosyl-1-alkyl-2-acylglycerol. 1-Alkyl-2-acylglycerol + UDP-alpha-D-galactose <=> Galactosyl-1-alkyl-2-acylglycerol + UDP (R10804, EC 2.4.1.47). Catalysed by ceramide galactosyltransferase: UGT8, 134517187.
(4) Galactosyl-1-alkyl-2-acylglycerol => Seminolipid. 3'-Phosphoadenylyl sulfate + Galactosyl-1-alkyl-2-acylglycerol <=> Adenosine 3',5'-bisphosphate + Seminolipid (R10805, EC 2.8.2.11). Catalysed by galactosylceramide sulfotransferase: GAL3ST1.

## Further reactions
* 1-(1-Alkenyl)-sn-glycero-3-phosphocholine => sn-Glycero-3-phosphocholine. 1-(1-Alkenyl)-sn-glycero-3-phosphocholine + H2O <=> Aldehyde + sn-Glycero-3-phosphocholine (R02745, EC 3.3.2.2). Catalysed by alkenylglycerophosphocholine hydrolase: TMEM86A (134515229).
* sn-Glycero-3-phosphoethanolamine => 1-(1-Alkenyl)-sn-glycero-3-phosphoethanolamine. 1-(1-Alkenyl)-sn-glycero-3-phosphoethanolamine + H2O <=> Aldehyde + sn-Glycero-3-phosphoethanolamine (R03415, EC 3.3.2.2). Catalysed by alkenylglycerophosphocholine hydrolase: TMEM86A.
* O-1-Alk-1-enyl-2-acyl-sn-glycero-3-phosphoethanolamine => 1-(1-Alkenyl)-sn-glycero-3-phosphoethanolamine. O-1-Alk-1-enyl-2-acyl-sn-glycero-3-phosphoethanolamine + H2O <=> 1-(1-Alkenyl)-sn-glycero-3-phosphoethanolamine + Carboxylate (R07379, EC 3.1.1.4). Catalysed by secretory phospholipase A2: 134520075, 134524265; phospholipase B1, membrane-associated: PLB1 (134512851); cytosolic phospholipase A2: 134514209, 134514353, PLA2G4F (134515124); calcium-independent phospholipase A2: PLA2G6 (134509830).
* 1-(1-Alkenyl)-sn-glycero-3-phosphoethanolamine => 1-(1-Alkenyl)-sn-glycerol. 1-(1-Alkenyl)-sn-glycero-3-phosphoethanolamine + H2O <=> 1-(1-Alkenyl)-sn-glycerol + Ethanolamine phosphate (R07380, EC 3.1.4.-). Catalysed by ectonucleotide pyrophosphatase/phosphodiesterase family member 6: ENPP6 (134516370).
* 1-(1-Alkenyl)-sn-glycero-3-phosphoethanolamine => 1-(1-Alkenyl)-sn-glycero-3-phosphate. 1-(1-Alkenyl)-sn-glycero-3-phosphoethanolamine + H2O <=> 1-(1-Alkenyl)-sn-glycero-3-phosphate + Ethanolamine (R07388, EC 3.1.4.39). Catalysed by ectonucleotide pyrophosphatase/phosphodiesterase family member 2: ENPP2 (134512222); lysophospholipase D: GDPD1 (134518652).
* O-1-Alk-1-enyl-2-acyl-sn-glycero-3-phosphoethanolamine <=> 1-Alkenyl-2-acylglycerol. O-1-Alk-1-enyl-2-acyl-sn-glycero-3-phosphoethanolamine + CMP <=> 1-Alkenyl-2-acylglycerol + CDP-ethanolamine (R07384, EC 2.7.8.1). Catalysed by ethanolaminephosphotransferase: 134511963, SELENOI (134513701); choline/ethanolamine phosphotransferase: CEPT1 (134525517).
* O-1-Alk-1-enyl-2-acyl-sn-glycero-3-phosphoethanolamine => 2-Acyl-1-(1-alkenyl)-sn-glycero-3-phosphate. O-1-Alk-1-enyl-2-acyl-sn-glycero-3-phosphoethanolamine + H2O <=> 2-Acyl-1-(1-alkenyl)-sn-glycero-3-phosphate + Ethanolamine (R07385, EC 3.1.4.4). Catalysed by phospholipase D1/2: PLD1 (134516843); phospholipase D3/4: 134509476, PLD4 (134514853).
* 1-Alkyl-2-acetyl-sn-glycerol => 2-Acetyl-1-alkyl-sn-glycero-3-phosphocholine. CDP-choline + 1-Alkyl-2-acetyl-sn-glycerol <=> CMP + 2-Acetyl-1-alkyl-sn-glycero-3-phosphocholine (R04321, EC 2.7.8.2). Catalysed by diacylglycerol cholinephosphotransferase: CHPT1 (134508655); choline/ethanolamine phosphotransferase: CEPT1.
* 2-Acetyl-1-alkyl-sn-glycero-3-phosphocholine => 1-Organyl-2-lyso-sn-glycero-3-phosphocholine. 2-Acetyl-1-alkyl-sn-glycero-3-phosphocholine + H2O <=> 1-Organyl-2-lyso-sn-glycero-3-phosphocholine + Acetate (R04452, EC 3.1.1.47). Catalysed by platelet-activating factor acetylhydrolase: PLA2G7 (134513621), PAFAH2 (134525313); platelet-activating factor acetylhydrolase IB subunit alpha: PAFAH1B1 (134518315); platelet-activating factor acetylhydrolase IB subunit beta/gamma: PAFAH1B2 (134524944).
* 1-Organyl-2-lyso-sn-glycero-3-phosphocholine => 2-Acetyl-1-alkyl-sn-glycero-3-phosphocholine. Acetyl-CoA + 1-Organyl-2-lyso-sn-glycero-3-phosphocholine <=> CoA + 2-Acetyl-1-alkyl-sn-glycero-3-phosphocholine (R03437, EC 2.3.1.67). Catalysed by lysophosphatidylcholine acyltransferase / lyso-PAF acetyltransferase: LPCAT1 (134511788), LPCAT2 (134515394).
* 1-Organyl-2-lyso-sn-glycero-3-phosphocholine => 1-Radyl-2-acyl-sn-glycero-3-phosphocholine. Acyl-CoA + 1-Organyl-2-lyso-sn-glycero-3-phosphocholine <=> CoA + 1-Radyl-2-acyl-sn-glycero-3-phosphocholine (R03438, EC 2.3.1.23). Catalysed by lysophosphatidylcholine acyltransferase / lyso-PAF acetyltransferase: LPCAT1, LPCAT2.
* 1-Radyl-2-acyl-sn-glycero-3-phosphocholine => 1-Organyl-2-lyso-sn-glycero-3-phosphocholine. 1-Radyl-2-acyl-sn-glycero-3-phosphocholine + H2O <=> 1-Organyl-2-lyso-sn-glycero-3-phosphocholine + Carboxylate (R07387, EC 3.1.1.4). Catalysed by secretory phospholipase A2: 134520075, 134524265; phospholipase B1, membrane-associated: PLB1; cytosolic phospholipase A2: 134514209, 134514353, PLA2G4F; calcium-independent phospholipase A2: PLA2G6.
* 2-Acyl-1-alkyl-sn-glycero-3-phosphate => 1-Alkyl-2-acylglycerol. 2-Acyl-1-alkyl-sn-glycero-3-phosphate + H2O <=> 1-Alkyl-2-acylglycerol + Orthophosphate (R04162, EC 3.1.3.4). Catalysed by phospholipid phosphatase: PLPP1 (134508162), PLPP3 (134519291), PLPP2 (134526175).
* 1-Alkyl-2-acylglycerol => 1-Alkyl-2-acylglycerophosphoethanolamine. CDP-ethanolamine + 1-Alkyl-2-acylglycerol <=> CMP + 1-Alkyl-2-acylglycerophosphoethanolamine (R06364, EC 2.7.8.1). Catalysed by ethanolaminephosphotransferase: 134511963, SELENOI; choline/ethanolamine phosphotransferase: CEPT1.
* 1-Alkyl-2-acylglycerophosphoethanolamine => O-1-Alk-1-enyl-2-acyl-sn-glycero-3-phosphoethanolamine. 1-Alkyl-2-acylglycerophosphoethanolamine + 2 Ferrocytochrome b5 + Oxygen + 2 H+ <=> O-1-Alk-1-enyl-2-acyl-sn-glycero-3-phosphoethanolamine + 2 Ferricytochrome b5 + 2 H2O (R04571, EC 1.14.19.77). Catalysed by plasmanylethanolamine desaturase: PEDS1 (134522337).
* 1-Alkyl-2-acylglycerol => 1-Radyl-2-acyl-sn-glycero-3-phosphocholine. 1-Alkyl-2-acylglycerol + CDP-choline <=> 1-Radyl-2-acyl-sn-glycero-3-phosphocholine + CMP (R07389, EC 2.7.8.2). Catalysed by diacylglycerol cholinephosphotransferase: CHPT1; choline/ethanolamine phosphotransferase: CEPT1.
* Acylglycerone phosphate => O-Alkylglycerone phosphate. Acylglycerone phosphate + Long-chain alcohol <=> O-Alkylglycerone phosphate + Long-chain acid anion (R04311, EC 2.5.1.26). Catalysed by alkyldihydroxyacetonephosphate synthase: AGPS (134518601).

## Modules complete in this genome
* Sulfoglycolipids biosynthesis, ceramide/1-alkyl-2-acylglycerol => sulfatide/seminolipid (M00067)
